Organism: Anaerococcus prevotii DSM 20548, genome GCF_000024105.1 (Tissierellia); 2 of 18 orthologous groups of one pathway present.

- VirB4, Type IV secretion system ATPase VirB4 (COG3451): APRE_RS09210 (WP_081440722.1, 807 aa)
- VirD4, Type IV secretion/DNA transfer system ATPase VirD4/TraG/TraD (COG3505): APRE_RS09160 (WP_012797146.1, 598 aa)
Not found in this genome: VirB1 (COG6031), VirB2 (COG3838), VirB3 (COG3702), VirB5 (COG6032), VirB6 (COG3704), VirB7 (COG6033), VirB8 (COG3736), VirB9 (COG3504), VirB10 (COG2948), VirB11 (COG0630), VirD2 (COG3843), VirJ (COG3946), TraF (COG4959), TrbD (COG5268), TrbF (COG3701), TrbL (COG3846)

Pathway or system: Type IV secretion system.
